A KEGG organism pathway
Organism: Streptomyces tirandamycinicus (Prokaryotes > Bacteria > Actinomycetota > Streptomyces)
The steps and any description are KEGG's general ones. This genome's genes are matched to them by orthology.

## Reactions
Cyclohexane-1-carboxylate => Cyclohexane-1-carbonyl-CoA. Cyclohexane-1-carboxylate + CoA + ATP <=> Cyclohexane-1-carbonyl-CoA + AMP + Diphosphate (R05620, EC 6.2.1.-). Catalysed by cyclohexanecarboxylate-CoA ligase: DDW44_16540.
2-Oxo-2,3-dihydrofuran-5-acetate => 3-Oxoadipate. 2-Oxo-2,3-dihydrofuran-5-acetate + H2O <=> 3-Oxoadipate (R02991, EC 3.1.1.24). Catalysed by 3-oxoadipate enol-lactonase / 4-carboxymuconolactone decarboxylase: pcaC (DDW44_26115).
Cyclohexane-1-carboxylate => trans-4-Hydroxycyclohexanecarboxylate. Cyclohexane-1-carboxylate + 2 Reduced ferredoxin + Oxygen + 2 H+ <=> trans-4-Hydroxycyclohexanecarboxylate + 2 Oxidized ferredoxin + H2O (R13327, EC 1.14.15.40). Catalysed by 3-phenylpropionate/trans-cinnamate dioxygenase ferredoxin reductase component: DDW44_03845, DDW44_07755.
4-Hydroxy-2-oxopentanoate => Acetaldehyde + Pyruvate. Acetaldehyde + Pyruvate <=> 4-Hydroxy-2-oxopentanoate (R00750, EC 4.1.3.39). Catalysed by 4-hydroxy 2-oxovalerate aldolase: dmpG (DDW44_01585).
Acetaldehyde <=> Acetyl-CoA. Acetaldehyde + CoA + NAD+ <=> Acetyl-CoA + NADH + H+ (R00228, EC 1.2.1.10). Catalysed by acetaldehyde dehydrogenase: DDW44_01590.
2-Hydroxymuconate <=> gamma-Oxalocrotonate (R03966, EC 5.3.2.6). Catalysed by 4-oxalocrotonate tautomerase: DDW44_31085.
3-Oxoadipyl-CoA => Succinyl-CoA + Acetyl-CoA. Succinyl-CoA + Acetyl-CoA <=> CoA + 3-Oxoadipyl-CoA (R00829, EC 2.3.1.16). Catalysed by acetyl-CoA acyltransferase: DDW44_03340, DDW44_04745, DDW44_05610, DDW44_24435.
2-Carboxy-2,5-dihydro-5-oxofuran-2-acetate <=> 2-Oxo-2,3-dihydrofuran-5-acetate. 2-Carboxy-2,5-dihydro-5-oxofuran-2-acetate <=> 2-Oxo-2,3-dihydrofuran-5-acetate + CO2 (R03470, EC 4.1.1.44). Catalysed by 3-oxoadipate enol-lactonase / 4-carboxymuconolactone decarboxylase: pcaC.
3-Hydroxypimeloyl-CoA => 3-Oxopimeloyl-CoA. 3-Hydroxypimeloyl-CoA + NAD+ <=> 3-Oxopimeloyl-CoA + NADH + H+ (R05305, EC 1.1.1.35). Catalysed by 3-hydroxyacyl-CoA dehydrogenase / enoyl-CoA hydratase / 3-hydroxybutyryl-CoA epimerase: DDW44_27080.
3-Oxopimeloyl-CoA => Glutaryl-CoA. 3-Oxopimeloyl-CoA + CoA <=> Glutaryl-CoA + Acetyl-CoA (R05586, EC 2.3.1.16). Catalysed by acetyl-CoA acyltransferase: DDW44_03340, DDW44_04745, DDW44_05610, DDW44_24435.
Glutaryl-CoA => Crotonoyl-CoA. Glutaryl-CoA + Electron-transferring flavoprotein <=> Crotonoyl-CoA + Reduced electron-transferring flavoprotein + CO2 (R02488, EC 1.3.8.6). Catalysed by glutaryl-CoA dehydrogenase: DDW44_07075.
Crotonoyl-CoA => (S)-3-Hydroxybutanoyl-CoA. (S)-3-Hydroxybutanoyl-CoA <=> Crotonoyl-CoA + H2O (R03026, EC 4.2.1.17). Catalysed by enoyl-CoA hydratase: DDW44_21415; 3-hydroxyacyl-CoA dehydrogenase / enoyl-CoA hydratase / 3-hydroxybutyryl-CoA epimerase: DDW44_27080.
(S)-3-Hydroxybutanoyl-CoA => Acetoacetyl-CoA. (S)-3-Hydroxybutanoyl-CoA + NADP+ <=> Acetoacetyl-CoA + NADPH + H+ (R01976, EC 1.1.1.157). Catalysed by 3-hydroxybutyryl-CoA dehydrogenase: DDW44_00290, DDW44_02020, DDW44_12830, DDW44_15410, DDW44_21105, DDW44_25480, DDW44_26360.
Acetoacetyl-CoA => Acetyl-CoA. 2 Acetyl-CoA <=> CoA + Acetoacetyl-CoA (R00238, EC 2.3.1.16, 2.3.1.9). Catalysed by acetyl-CoA C-acetyltransferase: DDW44_11800, DDW44_12820, DDW44_21175, DDW44_27075, DDW44_29685; acetyl-CoA acyltransferase: DDW44_03340, DDW44_04745, DDW44_05610, DDW44_24435.
Glutaconyl-1-CoA => Crotonoyl-CoA. Glutaconyl-1-CoA <=> Crotonoyl-CoA + CO2 (R03028, EC 1.3.8.6, 7.2.4.5). Catalysed by glutaconyl-CoA/methylmalonyl-CoA decarboxylase subunit delta: DDW44_00020.

The pathway described above: Benzoate degradation - Streptomyces tirandamycinicus
KEGG pathway stir00362
Class: Metabolism > Xenobiotics biodegradation and metabolism
